A KEGG organism pathway
Organism: Dysosmobacter welbionis (Prokaryotes > Bacteria > Clostridia > Dysosmobacter)
The steps and any description are KEGG's general ones. This genome's genes are matched to them by orthology.

Reactions
- di-trans,poly-cis-Undecaprenyl diphosphate => di-trans,poly-cis-Undecaprenyl phosphate. di-trans,poly-cis-Undecaprenyl diphosphate + H2O <=> di-trans,poly-cis-Undecaprenyl phosphate + Orthophosphate (R05627, EC 3.6.1.27). Catalysed by undecaprenyl-diphosphatase: EIO64_15815.
- N-Acetyl-alpha-D-glucosaminyl-diphospho-ditrans,octacis-undecaprenol + UDP-N-acetyl-D-mannosamine => N-Acetyl-beta-D-mannosaminyl-(1->4)-N-acetyl-alpha-D-glucosaminyl-diphospho-ditrans,octacis-undecaprenol. UDP-N-acetyl-D-mannosamine + N-Acetyl-alpha-D-glucosaminyl-diphospho-ditrans,octacis-undecaprenol <=> N-Acetyl-beta-D-mannosaminyl-(1->4)-N-acetyl-alpha-D-glucosaminyl-diphospho-ditrans,octacis-undecaprenol + UDP (R06129, EC 2.4.1.187). Catalysed by N-acetylglucosaminyldiphosphoundecaprenol N-acetyl-beta-D-mannosaminyltransferase: EIO64_18220.
- UDP-2-acetamido-4-dehydro-2,6-dideoxyglucose => UDP-AATGal. UDP-2-acetamido-4-dehydro-2,6-dideoxyglucose + L-Glutamate <=> UDP-AATGal + 2-Oxoglutarate (R12906, EC 2.6.1.-). Catalysed by UDP-4-amino-4,6-dideoxy-N-acetyl-beta-L-altrosamine / UDP-2-acetamido-4-dehydro-2,6-dideoxyglucose transaminase: EIO64_14055.
- UDP-D-glucose + 1,2-Diacyl-sn-glycerol => alpha-Glc-DAG. UDP-D-glucose + 1,2-Diacyl-sn-glycerol <=> UDP + alpha-Glc-DAG (R12902, EC 2.4.1.337). Catalysed by 1,2-diacylglycerol 3-alpha-glucosyltransferase: EIO64_12850.

Other genes on the map
- EIO64_03075: LCP family protein [K01005; EC 2.7.8.-]
- EIO64_06535: LCP family protein [K01005; EC 2.7.8.-]

This pathway is Teichoic acid biosynthesis - Dysosmobacter welbionis.
KEGG pathway obj00552
Class: Metabolism > Glycan biosynthesis and metabolism

Teichoic acids (TAs) are a class of cell surface glycopolymers found in the cell wall of Gram-positive bacteria. They are anionic polymers consisting of glycerol phosphate (GroP) or ribitol phosphate (RboP) repeat units linked by phosphodiester bonds. There are two types of teichoic acids: wall teichoic acid (WTA), which is attached to peptidoglycan by a disaccharide linkage unit, and lipoteichoic acid (LTA), which is attached to the plasma membrane by the Glc-DAG anchor. The repat units of both WTA and LTA may further be modified by glycosyl residues and/or D-alanine esters, generating structural variations.
